Organism: Myxococcus xanthus DK 1622. Proteins placed by automatic annotation (unreviewed entries).

Sub-pathway: L-valine from pyruvate
Step 4 of 4: branched-chain-amino-acid transaminase (EC 2.6.1.42). Genes: ilvE (MXAN_2987, Q1D827)
  L-valine + 2-oxoglutarate = 3-methyl-2-oxobutanoate + L-glutamate [RHEA:24813]
  L-leucine + 2-oxoglutarate = 4-methyl-2-oxopentanoate + L-glutamate [RHEA:18321]
  L-isoleucine + 2-oxoglutarate = (S)-3-methyl-2-oxopentanoate + L-glutamate [RHEA:24801]

Pathway: L-valine biosynthesis (amino-acid biosynthesis) in Myxococcus xanthus DK 1622.
